Riboflavin biosynthesis in Leptolyngbya iicbica LK

Class: Cofactor biosynthesis. Proteins placed by automatic annotation (unreviewed entries).

Sub-pathway: 2-hydroxy-3-oxobutyl phosphate from D-ribulose 5-phosphate
Step 1 of 1: 3,4-dihydroxy-2-butanone-4-phosphate synthase (EC 4.1.99.12); GTP cyclohydrolase II (EC 3.5.4.25). Genes: ribA (DYY88_15325, A0A4V2E2E1)
  D-ribulose 5-phosphate = (2S)-2-hydroxy-3-oxobutyl phosphate + formate + H(+) [RHEA:18457]
  GTP + 4 H2O = 2,5-diamino-6-hydroxy-4-(5-phosphoribosylamino)-pyrimidine + formate + 2 phosphate + 3 H(+) [RHEA:23704]

Sub-pathway: 5-amino-6-(D-ribitylamino)uracil from GTP
Step 2 of 4: diaminohydroxyphosphoribosylaminopyrimidine deaminase (EC 3.5.4.26); 5-amino-6-(5-phosphoribosylamino)uracil reductase (EC 1.1.1.193). Genes: ribD (DYY88_08240, A0A4Q7EB95)
  2,5-diamino-6-hydroxy-4-(5-phosphoribosylamino)-pyrimidine + H2O + H(+) = 5-amino-6-(5-phospho-D-ribosylamino)uracil + NH4(+) [RHEA:21868]
  5-amino-6-(5-phospho-D-ribitylamino)uracil + NADP(+) = 5-amino-6-(5-phospho-D-ribosylamino)uracil + NADPH + H(+) [RHEA:17845]

Sub-pathway: riboflavin from 2-hydroxy-3-oxobutyl phosphate and 5-amino-6-(D-ribitylamino)uracil
Step 1 of 2: 6,7-dimethyl-8-ribityllumazine synthase (EC 2.5.1.78). Genes: ribH (DYY88_08120, A0A4Q7E8P5)
  (2S)-2-hydroxy-3-oxobutyl phosphate + 5-amino-6-(D-ribitylamino)uracil = 6,7-dimethyl-8-(1-D-ribityl)lumazine + phosphate + 2 H2O + H(+) [RHEA:26152]

Not placed at a step:
Other members. Genes: DYY88_04200 (A0A4Q7EGP4)
